Organism: Paraneptunicella aestuarii NBU2194, genome GCF_019900845.1 (Gammaproteobacteria); 43 of 67 orthologous groups of one pathway present.

- DusA, tRNA-dihydrouridine synthase (COG0042; EC 1.3.1.91): KIH87_RS00685 (WP_232359621.1, 333 aa), KIH87_RS02940 (WP_232360050.1, 336 aa), KIH87_RS11630 (WP_232358037.1, 310 aa)
  (1) 5,6-dihydrouridine(20) in tRNA + NADP(+) = uridine(20) in tRNA + NADPH + H(+). (2) 5,6-dihydrouridine(20) in tRNA + NAD(+) = uridine(20) in tRNA + NADH + H(+)
- MiaA, tRNA A37 N6-isopentenylltransferase MiaA (COG0324; EC 2.5.1.75): KIH87_RS00915 (WP_232359663.1, 309 aa)
  adenosine(37) in tRNA + dimethylallyl diphosphate = N(6)-dimethylallyladenosine(37) in tRNA + diphosphate
- MiaB, tRNA A37 methylthiotransferase MiaB (COG0621; EC 2.8.4.3): KIH87_RS07365 (WP_232360885.1, 478 aa), KIH87_RS07695 (WP_232360946.1, 480 aa)
  N(6)-dimethylallyladenosine(37) in tRNA + (sulfur carrier)-SH + AH2 + 2 S-adenosyl-L-methionine = 2-methylsulfanyl-N(6)-dimethylallyladenosine(37) in tRNA + (sulfur carrier)-H + 5'-deoxyadenosine + L-methionine + A + S-adenosyl-L-homocysteine + 2 H(+)
- MiaE, tRNA isopentenyl-2-thiomethyl-A37 hydroxylase MiaE (COG4445): KIH87_RS02460 (WP_232361412.1, 201 aa), KIH87_RS06920 (WP_232360804.1, 251 aa)
- TsaB, tRNA A37 threonylcarbamoyladenosine modification protein TsaB (COG1214): KIH87_RS05475 (WP_232360530.1, 237 aa)
- TsaC, tRNA A37 threonylcarbamoyladenosine synthetase subunit TsaC/SUA5/YrdC (COG0009; EC 2.7.7.87): KIH87_RS00115 (WP_232359518.1, 186 aa), KIH87_RS11425 (WP_232358001.1, 207 aa)
  L-threonine + hydrogencarbonate + ATP = L-threonylcarbamoyladenylate + diphosphate + H2O
- TsaD, tRNA A37 threonylcarbamoyltransferase TsaD (COG0533; EC 2.3.1.234): KIH87_RS15265 (WP_232358714.1, 344 aa)
  L-threonylcarbamoyladenylate + adenosine(37) in tRNA = N(6)-L-threonylcarbamoyladenosine(37) in tRNA + AMP + H(+)
- TsaE, tRNA A37 threonylcarbamoyladenosine biosynthesis protein TsaE (COG0802): KIH87_RS00900 (WP_232359660.1, 160 aa)
- TcdA, tRNA A37 threonylcarbamoyladenosine dehydratase (COG1179): KIH87_RS09220 (WP_232361240.1, 259 aa)
- TrmB, tRNA G46 N7-methylase TrmB (COG0220; EC 2.1.1.33): KIH87_RS01750 (WP_232359823.1, 239 aa), KIH87_RS17805 (WP_232359194.1, 223 aa)
  guanosine(46) in tRNA + S-adenosyl-L-methionine = N(7)-methylguanosine(46) in tRNA + S-adenosyl-L-homocysteine
- TrmD, tRNA G37 N-methylase TrmD (COG0336; EC 2.1.1.228): KIH87_RS07155 (WP_232360846.1, 254 aa)
  guanosine(37) in tRNA + S-adenosyl-L-methionine = N(1)-methylguanosine(37) in tRNA + S-adenosyl-L-homocysteine + H(+)
- MnmA, tRNA U34 2-thiouridine synthase MnmA/TrmU, contains the PP-loop ATPase domain (COG0482; EC 2.8.1.13): KIH87_RS09105 (WP_232361220.1, 374 aa)
  S-sulfanyl-L-cysteinyl-[protein] + uridine(34) in tRNA + AH2 + ATP = 2-thiouridine(34) in tRNA + L-cysteinyl-[protein] + A + AMP + diphosphate + H(+)
- MnmC, tRNA U34 5-methylaminomethyl-2-thiouridine-forming methyltransferase MnmC (COG4121; EC 2.1.1.61): KIH87_RS12305 (WP_232358163.1, 685 aa)
  5-aminomethyl-2-thiouridine(34) in tRNA + S-adenosyl-L-methionine = 5-methylaminomethyl-2-thiouridine(34) in tRNA + S-adenosyl-L-homocysteine + H(+)
- MnmE, tRNA U34 5-carboxymethylaminomethyl modifying GTPase MnmE/TrmE (COG0486): KIH87_RS19350 (WP_232359491.1, 456 aa)
- MnmG, tRNA U34 5-carboxymethylaminomethyl modifying enzyme MnmG/GidA (COG0445): KIH87_RS19310 (WP_232359484.1, 631 aa)
- PcnB, tRNA nucleotidyltransferase/poly(A) polymerase (COG0617; EC 2.7.7.72): KIH87_RS14845 (WP_232361500.1, 413 aa), KIH87_RS17855 (WP_232361520.1, 433 aa)
  a tRNA precursor + 2 CTP + ATP = a tRNA with a 3' CCA end + 3 diphosphate
- QueA, S-adenosylmethionine:tRNA-ribosyltransferase-isomerase (queuine synthetase) (COG0809; EC 2.4.99.17): KIH87_RS03235 (WP_232360099.1, 350 aa)
  7-aminomethyl-7-carbaguanosine(34) in tRNA + S-adenosyl-L-methionine = epoxyqueuosine(34) in tRNA + adenine + L-methionine + 2 H(+)
- QueC, 7-cyano-7-deazaguanine synthase (queuosine biosynthesis) (COG0603; EC 6.3.4.20): KIH87_RS14265 (WP_232358528.1, 218 aa)
  7-carboxy-7-carbaguanine + NH4(+) + 2 ATP = 7-cyano-7-carbaguanine + 2 AMP + 2 diphosphate + 2 H(+)
- QueD, 6-pyruvoyl-tetrahydropterin synthase (COG0720; EC 4.1.2.50): KIH87_RS08035 (WP_232361014.1, 291 aa)
  7,8-dihydroneopterin 3'-triphosphate + H2O = 6-carboxy-5,6,7,8-tetrahydropterin + triphosphate + acetaldehyde + 2 H(+)
- QueE, 7-carboxy-7-deazaguanine synthase NrdG/QueE (COG0602; EC:4.3.99.3): KIH87_RS14260 (WP_232358527.1, 224 aa)
  6-carboxy-5,6,7,8-tetrahydropterin + H(+) = 7-carboxy-7-carbaguanine + NH4(+)
- QueFC, NADPH-dependent 7-cyano-7-deazaguanine reductase QueF, C-terminal domain (COG0780; EC 1.7.1.13): KIH87_RS04850 (WP_232360411.1, 285 aa)
  7-aminomethyl-7-carbaguanine + 2 NADP(+) = 7-cyano-7-carbaguanine + 2 NADPH + 3 H(+)
- QueG, Epoxyqueuosine reductase QueG (queuosine biosynthesis) (COG1600; EC 1.17.99.6): KIH87_RS00890 (WP_232359658.1, 383 aa)
  epoxyqueuosine(34) in tRNA + AH2 = queuosine(34) in tRNA + A + H2O
- SpoU, tRNA G18 (ribose-2'-O)-methylase SpoU (COG0566; EC 2.1.1.34): KIH87_RS17060 (WP_232359062.1, 244 aa), KIH87_RS17725 (WP_232359178.1, 246 aa)
  guanosine(18) in tRNA + S-adenosyl-L-methionine = 2'-O-methylguanosine(18) in tRNA + S-adenosyl-L-homocysteine + H(+)
- TadA, tRNA(Arg) A34 adenosine deaminase TadA (COG0590; EC 3.5.4.33): KIH87_RS00660 (WP_232359616.1, 153 aa), KIH87_RS03540 (WP_232360156.1, 171 aa)
  adenosine(34) in tRNA + H2O + H(+) = inosine(34) in tRNA + NH4(+)
- RluF, tRNA(Tyr)-35 pseudouridylate synthase RluF (COG1187): KIH87_RS09110 (WP_232361221.1, 198 aa), KIH87_RS11410 (WP_232357998.1, 285 aa)
- Tgt, Queuine/archaeosine tRNA-ribosyltransferase (COG0343; EC 2.4.2.29): KIH87_RS16055 (WP_232358867.1, 373 aa)
  7-aminomethyl-7-carbaguanine + guanosine(34) in tRNA = 7-aminomethyl-7-carbaguanosine(34) in tRNA + guanine
- TilS, tRNA(Ile)-lysidine synthase TilS/MesJ or tRNA-C32 2-thiocytidine synthase TtcA (COG0037; EC 6.3.4.19;EC 2.8.1.-): KIH87_RS04995 (WP_232360439.1, 479 aa), KIH87_RS10150 (WP_232357779.1, 301 aa)
  cytidine(34) in tRNA(Ile2) + L-lysine + ATP = lysidine(34) in tRNA(Ile2) + AMP + diphosphate + H(+)
- TmcA, tRNA(Met) C34 N-acetyltransferase TmcA (COG1444; EC 2.3.1.193): KIH87_RS06310 (WP_232361436.1, 713 aa)
  cytidine(34) in elongator tRNA(Met) + acetyl-CoA + ATP + H2O = N(4)-acetylcytidine(34) in elongator tRNA(Met) + ADP + phosphate + CoA + H(+)
- Trm4, tRNA-C34 or C48 C5-methylase Trm4/Trm9 (COG0144; EC:2.1.1.229;EC 2.1.1.-): KIH87_RS00080 (WP_232359511.1, 441 aa)
  5-(carboxymethyl)uridine(34) in tRNA + S-adenosyl-L-methionine = 5-(2-methoxy-2-oxoethyl)uridine(34) in tRNA + S-adenosyl-L-homocysteine
- Trm7, tRNA-C32/G34 (ribose-2'-O)-methylase Trm7 (COG0293; EC 2.1.1.205): KIH87_RS05905 (WP_232360613.1, 209 aa)
  cytidine(32)/guanosine(34) in tRNA + 2 S-adenosyl-L-methionine = 2'-O-methylcytidine(32)/2'-O-methylguanosine(34) in tRNA + 2 S-adenosyl-L-homocysteine + 2 H(+)
- TrmA, tRNA/tmRNA/rRNA uracil-C5-methylase, TrmA/RlmC/RlmD family (COG2265; EC 2.1.1.35;EC 2.1.1.189;EC 2.1.1.190): KIH87_RS03035 (WP_232360069.1, 365 aa), KIH87_RS04340 (WP_232360313.1, 470 aa)
  uridine(54) in tRNA + S-adenosyl-L-methionine = 5-methyluridine(54) in tRNA + S-adenosyl-L-homocysteine + H(+); uridine(747) in 23S rRNA + S-adenosyl-L-methionine = 5-methyluridine(747) in 23S rRNA + S-adenosyl-L-homocysteine + H(+); uridine(1939) in 23S rRNA + S-adenosyl-L-methionine = 5-methyluridine(1939) in 23S rRNA + S-adenosyl-L-homocysteine + H(+)
- TrmJ, tRNA-C32,U32 (ribose-2'-O)-methylase TrmJ or a related methyltransferase (COG0565; EC 2.1.1.200): KIH87_RS03445 (WP_232360138.1, 242 aa)
  (1) cytidine(32) in tRNA + S-adenosyl-L-methionine = 2'-O-methylcytidine(32) in tRNA + S-adenosyl-L-homocysteine + H(+). (2) uridine(32) in tRNA + S-adenosyl-L-methionine = 2'-O-methyluridine(32) in tRNA + S-adenosyl-L-homocysteine + H(+)
- Dcm, tRNA-C38 C5-methylase DNMT2/TRDMT1 (COG0270; EC 2.1.1.204): KIH87_RS04535 (WP_232360351.1, 520 aa), KIH87_RS16880 (WP_232359027.1, 388 aa)
  cytidine(38) in tRNA + S-adenosyl-L-methionine = 5-methylcytidine(38) in tRNA + S-adenosyl-L-homocysteine + H(+)
- CmoM, tRNA-U34 5-carboxymethoxyuridine methylase CmoM (COG2227; EC:2.1.1.-): KIH87_RS01260 (WP_232359727.1, 712 aa), KIH87_RS03925 (WP_232360232.1, 223 aa), KIH87_RS04760 (WP_232360393.1, 373 aa), KIH87_RS08415 (WP_232361085.1, 232 aa), KIH87_RS10835 (WP_232357896.1, 256 aa), KIH87_RS18705 (WP_232359367.1, 207 aa)
- TapT, tRNA-U47 aminocarboxypropyltransferase TapT (COG1187; EC:2.5.1.25): KIH87_RS09110 (WP_232361221.1, 198 aa), KIH87_RS11410 (WP_232357998.1, 285 aa)
  a uridine in tRNA + S-adenosyl-L-methionine = a 3-[(3S)-3-amino-3-carboxypropyl]uridine in tRNA + S-methyl-5'-thioadenosine + H(+)
- TrmL, tRNA(Leu) C34 or U34 (ribose-2'-O)-methylase TrmL, contains SPOUT domain (COG0219; EC 2.1.1.207): KIH87_RS02240 (WP_232359917.1, 154 aa), KIH87_RS04480 (WP_232360340.1, 176 aa)
  (1) cytidine(34) in tRNA + S-adenosyl-L-methionine = 2'-O-methylcytidine(34) in tRNA + S-adenosyl-L-homocysteine + H(+). (2) 5-carboxymethylaminomethyluridine(34) in tRNA(Leu) + S-adenosyl-L-methionine = 5-carboxymethylaminomethyl-2'-O-methyluridine(34) in tRNA(Leu) + S-adenosyl-L-homocysteine + H(+)
- TrmN6, tRNA1(Val) A37 N6-methylase TrmN6 (COG4123; EC 2.1.1.223): KIH87_RS04280 (WP_232360301.1, 274 aa), KIH87_RS10620 (WP_232357866.1, 3027 aa)
  adenosine(37) in tRNA1(Val) + S-adenosyl-L-methionine = N(6)-methyladenosine(37) in tRNA1(Val) + S-adenosyl-L-homocysteine + H(+)
- TrmO, tRNA (Thr-GGU) A37 N6-methylase (COG1720; EC 2.1.1.-): KIH87_RS13960 (WP_232358472.1, 231 aa)
- TrmR, tRNA 5-hydroxyU34 O-methylase TrmR/YrrM (COG4122; EC 2.1.1.-): KIH87_RS04795 (WP_232360400.1, 255 aa), KIH87_RS13770 (WP_232358441.1, 250 aa)
- Trm14, tRNA-G6 N2-methylase Trm14 (COG0116; EC 2.1.1.256): KIH87_RS10310 (WP_232357809.1, 705 aa)
  guanosine(6) in tRNA + S-adenosyl-L-methionine = N(2)-methylguanosine(6) in tRNA + S-adenosyl-L-homocysteine + H(+)
- TruA, tRNA-U38,U39,U40 pseudouridine synthase TruA (COG0101; EC 5.4.99.12): KIH87_RS08570 (WP_232361115.1, 262 aa)
  uridine(38/39/40) in tRNA = pseudouridine(38/39/40) in tRNA
- TruB, tRNA-U55 pseudouridine synthase TruB (COG0130; EC 5.4.99.25): KIH87_RS06530 (WP_232360726.1, 310 aa)
  uridine(55) in tRNA = pseudouridine(55) in tRNA
- TruD, tRNA(Glu) U13 pseudouridine synthase TruD (COG0585; EC 5.4.99.27): KIH87_RS15655 (WP_232358787.1, 370 aa)
  uridine(13) in tRNA = pseudouridine(13) in tRNA
Not found in this genome: Bud32 (COG3642), Pcc1 (COG2892), Trm11 (COG1041), CCA1 (COG1746), Cgi121 (COG1617), Gcd14 (COG2519), Pus10 (COG1258), SEN2 (COG1676), SelU (COG2603), Tan1 (COG1818), Thg1 (COG4021), TiaS (COG1571), TmcAL (COG1323), Trl1 (COG5324), Trm5 (COG2520), TrmFO (COG1206), CmoB (COG0500), TrmK (COG2384), TrmY (COG1901), Trm1 (COG1867), Trm10 (COG2419), Tyw1 (COG0731), Tyw3 (COG1590),  (COG2117)

Pathway or system: tRNA modification.
